Vancomycin resistance - Geobacillus sp. Y412MC52
KEGG pathway gya01502
Organism: Geobacillus sp. Y412MC52 (Prokaryotes > Bacteria > Bacilli > Geobacillus)
Genes are placed on KEGG's reference pathway by orthology. The organism may not use every step.
Class: Human Diseases > Drug resistance: antimicrobial

Vancomycin (VCM) is a glycopeptide antibiotic agent that inhibits the synthesis of peptidolgycan in the production of bacterial cell walls. It is active in most Gram-positive bacteria and acts by binding to the D-Ala-D-Ala C-terminus of pentapeptide, thus blocking the addition of subunits to the peptidoglycan backbone. The resistance to VCM was first described among enterococci in the late 1980s in Europe. Subsequently, vancomycin-resistant enteococci (VRE) have been observed in many countries. The genes encoding resistance are carried on plasmids that can tranfer themselves from cell to cell and on tranponsons that can jump from plamids to the chromosome. Up to now, at least six resistance operon types are characterized, namely VanA, VanB, VanC, VanD, VanE and VanG. The VanA and VanB operons are detected on plasmids or in the chromosome, whereas the rest are found in the chromosome. In addition, Streptomyces, which is non-pathogenic, non-glycopeptide-producing actinomycete, also shows high-level resistance to VCM. In Streptomyces, novel genes (vanK and vanJ) are characterized with no counterparts found in the resistance clusters of pathogenic bacteria. The expression of vancomycin resistance pathway is induced by the VanS-VanR two component system, and D-Ala-D-Lac or D-Ala-D-Ser dipsipeptides are formed in place of D-Ala-D-Ala dipeptide. Thus, VCM cannot bind to pentadepsipeptide[D-Lac] or pentadepsipeptide[D-Ser]. The D-Ala-D-Lac variation shows high levels of resistance to VCM, especially in VanA type, wheras the D-Ala-D-Ser variation shows low levels of resistance. The modified pepidoglycan can interact with cross-linking enzymes (PBPs), thus cell wall is successfully formed.

[Genes]
GYMC52_0206: D-alanine/D-alanine ligase [K01921; EC 6.3.2.4]
GYMC52_0213: alanine racemase [K01775; EC 5.1.1.1]
GYMC52_0207: UDP-N-acetylmuramoylalanyl-D-glutamyl-2,6-diaminopimelate/D-alanyl-D-alanyl ligase [K01929; EC 6.3.2.10]
GYMC52_1017: phospho-N-acetylmuramoyl-pentapeptide-transferase [K01000; EC 2.7.8.13]
GYMC52_0202: UDP-N-acetylglucosamine--N-acetylmuramyl-(pentapeptide) pyrophosphoryl-undecaprenol N-acetylglucosamine transferase [K02563; EC 2.4.1.227]
GYMC52_1548: peptidase M15B and M15C DD-carboxypeptidase VanY/endolysin [K07260; EC 3.4.17.14]
